RNA processing > organelle machinery > post-transcriptional gene expression regulation > plastidial mRNA processing factor (DG1)
Daucus carota, MapMan bin assignment (PLAZA 5.0)

Identifier: 16.11.5.11
Parent bin: RNA processing > organelle machinery > post-transcriptional gene expression regulation

Genes assigned to this bin (1):
- DCAR_027182
